1D-myo-inositol hexakisphosphate biosynthesis V (from Ins(1,3,4)P3)

Organism: Trifolium pratense
Source: RedcloverCyc enzyme list, placed on PMN pathways by enzyme name (computationally predicted pathway/genome database)

Identifier: PWY-6554
Synonyms: phytate biosynthesis
Pathway class: Phytate Biosynthesis
Linked pathways: phytate -> inositol diphosphates biosynthesis
Evidence in the reference record: computational

Summary (from the reference record of this pathway):
Summary from MetaCyc: General Background 1D-myo-inositol 1,2,3,4,5,6-hexakisphosphate (phytate, phytic acid) is one of the most prevalent forms of phosphorylated inositols in the eukaryotic cell, with a total concentration of 15-100 μM [PMID 3426614, 1684044, 8435066]. It's cellular distribution is not completely known - some of it is soluble, some is "wall-papered" around membranes, while some is bound to proteins [PMID 9838040]. In plant seeds, large amount of phytate are complexed with cations and deposited as globular inclusions in membrane-bound storage bodies [PMID 15700415]. The compound has been proposed to have a number of signaling roles, including regulation of insulin exocytosis [PMID 9114007], regulation of nuclear mRNA export [PMID 10390371, 10683435], binding of the clathrin assembly proteins AP2 and AP3 [PMID 1849645, 1371119], inhibition of clathrin cage assembly [PMID 7814377, 7829485], and inhibition of serine and threonine protein phosphatases that are thought to regulate L-type Ca2+ channels [PMID 9334307]. About This Pathway In plant cells phytate serves as a storage form of myo-inositol, phosphate and mineral nutrients for utilization during seed germination and seedling growth. It is deposited within single-membrane storage organelles referred to as protein bodies and is usually present as mixed complexes with different cations, including K+, Mg2+, Ca2+, Fe2+, and Zn2+, known as phytin [PMID 11590064, 8744268]. Although phytin only makes up about 1% of the seed weight, it may contain up to 80% of the total seed phosphorus [PMID 15700415]. Phytate is also present in other plant tissues and organs such as pollen, roots, tuber and turions in smaller quantities [PMID 14568069]. One phytate biosynthetic pathway found in plants proceeds from D-myo-inositol (1,4,5)-trisphosphate (produced by phospholipase C) as described in 1D-myo-inositol hexakisphosphate biosynthesis I (from Ins(1,4,5)P3) by a series of successive phosphorylations carried out by only two enzymes. A second, indirect pathway, has been suggested to occur via D-myo-inositol (1,3,4)-trisphosphate. The pathway is indirect because D-myo-inositol (1,3,4)-trisphosphate itself is produced from D-myo-inositol (1,4,5)-trisphosphate (see D-myo-inositol (1,3,4)-trisphosphate biosynthesis). However, once formed, D-myo-inositol (1,3,4)-trisphosphate can be phosphorylated by inositol-tetrakisphosphate 1-kinase [multifunctional] (AT5G16760.1), an enzyme that does not recognize D-myo-inositol (1,4,5)-trisphosphate as substrate [PMID 14568069]. The products of AT5G16760.1 are then phosphorylated further by the same enzymes used in 1D-myo-inositol hexakisphosphate biosynthesis I (from Ins(1,4,5)P3).

Steps:
1. D-myo-inositol (1,3,4)-trisphosphate + ATP => H+ + D-myo-inositol (1,3,4,6)-tetrakisphosphate + ADP (EC 2.7.1.159; 2.7.1.133-RXN)
   enzyme: inositol 1,3,4-triphosphate 6 kinase, encoded by TP57577_TGAC_V2_GENE37516, TP57577_TGAC_V2_GENE8300, TP57577_TGAC_V2_GENE3372, TP57577_TGAC_V2_GENE21126, TP57577_TGAC_V2_GENE15849
2. D-myo-inositol (1,3,4,6)-tetrakisphosphate + ATP => H+ + D-myo-inositol 1,3,4,5,6-pentakisphosphate + ADP (EC 2.7.1.140; 2.7.1.140-RXN)
   no enzyme is linked to this step in the database
3. D-myo-inositol (1,3,4)-trisphosphate + ATP => H+ + D-myo-inositol (1,3,4,5)-tetrakisphosphate + ADP (EC 2.7.1.159; 2.7.1.139-RXN)
   enzyme: myo-inositol polyphosphate kinase, encoded by TP57577_TGAC_V2_GENE37516, TP57577_TGAC_V2_GENE8300, TP57577_TGAC_V2_GENE3372, TP57577_TGAC_V2_GENE21126, TP57577_TGAC_V2_GENE15849
4. D-myo-inositol (1,3,4,5)-tetrakisphosphate + ATP => H+ + D-myo-inositol 1,3,4,5,6-pentakisphosphate + ADP (EC 2.7.1.151; RXN-7184)
   no enzyme is linked to this step in the database
5. ATP + D-myo-inositol 1,3,4,5,6-pentakisphosphate => ADP + phytate + H+ (EC 2.7.1.158; RXN-7163)
   enzyme: inositol-1,3,4,5,6-pentakisphosphate 2-kinase, encoded by TP57577_TGAC_V2_GENE14394, TP57577_TGAC_V2_GENE3372, TP57577_TGAC_V2_GENE12467
   follows step 2

Genes (7): TP57577_TGAC_V2_GENE37516, TP57577_TGAC_V2_GENE8300, TP57577_TGAC_V2_GENE3372, TP57577_TGAC_V2_GENE21126, TP57577_TGAC_V2_GENE15849, TP57577_TGAC_V2_GENE14394, TP57577_TGAC_V2_GENE12467
